EMBL GEMs Microbulbifer marinus CGMCC 1 10657: genome-scale metabolic model of Microbulbifer marinus CGMCC 1 10657
Built automatically with CarveMe from the RefSeq genome (Machado et al. 2018, PMID 30192979).

The model has 1568 reactions, 1141 metabolites and 798 genes. Metabolites by compartment: cytosol 799, periplasm 203, extracellular space 139.
The model file names no subsystems; reactions are grouped by the subsystem or pathway that their identifiers have in BiGG, VMH, KEGG or MetaCyc, so a group may be only a fragment of its pathway.

Subsystems (reactions, genes):
- Glycerophospholipid metabolism: 180, 19
- Exchange and demand reactions: 141, 0
- Cofactor and Prosthetic Group Biosynthesis: 127, 126
- Cell Envelope Biosynthesis: 117, 50
- Transport, Inner Membrane: 106, 25
- Nucleotide Salvage Pathway: 69, 46
- Transport, Outer Membrane Porin: 64, 3
- Alternate Carbon Metabolism: 62, 53
- Membrane Lipid Metabolism: 53, 25
- Transport: 48, 40
- Inorganic Ion Transport and Metabolism: 36, 26
- Transport, extracellular: 31, 22
- Arginine and proline metabolism: 29, 34
- Murein Recycling: 29, 20
- Transport, Outer Membrane: 27, 17
- Oxidative Phosphorylation: 27, 56
- Purine and Pyrimidine Biosynthesis: 24, 22
- Valine, leucine, and isoleucine metabolism: 21, 17
- Tyrosine, Tryptophan, and Phenylalanine Metabolism: 19, 21
- Methionine Metabolism: 17, 13
- Lipopolysaccharide Biosynthesis / Recycling: 17, 14
- Lysine metabolism: 16, 8
- Reactions with no subsystem: 15, 12
- Histidine metabolism: 15, 20
- Cysteine Metabolism: 14, 20
- Glycolysis / Gluconeogenesis: 14, 23
- Threonine and Lysine Metabolism: 12, 15
- Pentose phosphate pathway: 12, 10
- Citric Acid Cycle: 11, 16
- Folate Metabolism: 11, 15
- Murein Biosynthesis: 11, 7
- PHAs Metabolism: 10, 1
- Pyruvate metabolism: 9, 11
- Glycine and Serine Metabolism: 9, 12
- Alanine and Aspartate Metabolism: 8, 12
- Carbohydrates and related molecules: 7, 5
- Anaplerotic Reactions: 7, 9
- Tyrosine metabolism: 6, 4
- Aromatic Compound degradation: 6, 5
- Glutamate metabolism: 6, 8
- 4 hydroxyphenylacetate catabolism: 5, 3
- Amino Acid Metabolism: 5, 6
- Amino acids and related molecules: 5, 2
- NAD Metabolism: 5, 4
- Methylglyoxal Metabolism: 4, 7
- Glycine, serine, alanine, and threonine metabolism: 4, 3
- Fatty Acid Degradation: 3, 5
- Propanoate metabolism: 3, 5
- Butanoate metabolism: 3, 3
- TCA cycle: 3, 4
- Sulfur metabolism: 3, 3
- Fatty Acid Metabolism: 3, 1
- Folate biosynthesis: 3, 3
- Pyrimidine catabolism: 3, 1
- Polyprenyl Metabolism: 3, 2
- Fatty acid activation: 3, 4
- Glyoxylate and dicarboxylate metabolism: 3, 3
- Nitrogen metabolism: 3, 3
- Lipids: 2, 2
- Vitamins and Cofactor Biosynthesis: 2, 2
- Glycerolipid metabolism: 2, 4
- Redox Metabolism: 2, 2
- Glycine, serine and threonine metabolism: 2, 2
- Alternate Carbon and Nitrogen source, Amines and Polyamines Metabolism: 2, 2
- cyanophycin metabolism: 2, 2
- Riboflavin metabolism: 2, 3
- Central Metabolism: 2, 2
- Galactose metabolism: 2, 0
- Biomass and maintenance functions: 2, 4
- Gluconeogenesis: 2, 2
- Respiration: 2, 2
- Glycogen and sucrose metabolism: 2, 1
- Urea cycle and metabolism of amino groups: 1, 1
- Thiamine metabolism: 1, 0
- IMP Biosynthesis: 1, 1
- Starch metabolism: 1, 1
- Cellulose Metabolism: 1, 1
- Other Amino Acid Metabolism: 1, 1
- Other function: 1, 1
- Transport, ABC system: 1, 0
- Pyrimidine metabolism: 1, 1
- Tetrahydrobiopterin: 1, 0
- Nucleotides and nucleic acids: 1, 1
- Valine, leucine and isoleucine degradation: 1, 0
- Methane metabolism: 1, 2
- Iron uptake and metabolism: 1, 3
- Photosynthesis: 1, 0
- Glyoxylate Metabolism: 1, 1
- Glycogen Metabolism: 1, 1
- Glutathione metabolism: 1, 1
- Terpenoid backbone biosynthesis: 1, 1
- Channel-type facilitator: 1, 2
- Laminarine Metabolism: 1, 1
- Starch and sucrose metabolism: 1, 1
- Fructose and mannose metabolism: 1, 1
- Nucleotide Metabolism: 1, 1
- Energy Metabolism: 1, 0
- Other: 1, 0
- Nitrite metabolism: 1, 1
- Homogentisate Pathway: 1, 1
- Nucleotides: 1, 1
- Oxidoreduction of electron transfer metabolites: 1, 1
- Lipopolysaccharide biosynthesis: 1, 1
- Cofactor and Prosthetic Group Metabolism: 1, 3
- Tryptophan metabolism: 1, 2

Biomass reaction Biomass reaction: 0.000215957 10-Formyltetrahydrofolate + 0.497466 L-Alanine + 0.000215957 S-Adenosyl-L-methionine + 0.286451 L-Arginine + 0.233442 L-Asparagine + 0.233442 L-Aspartate + 52.4155 ATP + 0.00504062 Calcium + 0.00504062 Chloride + 0.000557809 Coenzyme A + 9.68419e-05 Co2+ + 0.129292 CTP + 0.000686609 Cu2+ + 0.0886878 L-Cysteine + 0.0253397 DATP + 0.0261638 DCTP + 0.0261638 DGTP + 0.0253397 DTTP + 0.000215957 Flavin adenine dinucleotide oxidized + 0.00650293 Fe2+ + 0.00756142 Fe3+ + 0.254849 L-Glutamine + 0.254849 L-Glutamate + 0.59329 Glycine + 0.208303 GTP + 47.0666 H2O + 0.0917461 L-Histidine + 0.281354 L-Isoleucine + 0.189029 Potassium + 0.436303 L-Leucine + 0.332324 L-Lysine + 0.148832 L-Methionine + 0.00840103 Magnesium + 0.000215957 5,10-Methylenetetrahydrofolate + 0.000669178 Mn2+ + 9.68419e-05 Menaquinol 8 + 0.00177318 Nicotinamide adenine dinucleotide + 0.000432883 Nicotinamide adenine dinucleotide phosphate + 0.179414 L-Phenylalanine + 0.214074 L-Proline + 0.000215957 Pyridoxal 5'-phosphate + 0.000215957 Riboflavin + 0.208977 L-Serine + 0.004201 Sulfate + 0.000215957 5,6,7,8-Tetrahydrofolate + 0.000215957 Thiamine diphosphate + 0.245675 L-Threonine + 0.0550478 L-Tryptophan + 0.133541 L-Tyrosine + 0.0968419 Undecaprenyl-diphospho-N-acetylmuramoyl-(N-acetylglucosamine)-L-ala-D-glu-meso-2,6-diaminopimeloyl-D-ala-D-ala + 0.139553 UTP + 0.409798 L-Valine + 0.000330231 Zinc => 52.2462 ADP + 52.2462 H+ + 52.242 Phosphate + 0.749462 Diphosphate